Protoporphyrin-IX biosynthesis in Nocardiopsis alborubida

Class: Porphyrin-containing compound metabolism. Proteins placed by automatic annotation (unreviewed entries).

Sub-pathway: 5-aminolevulinate from L-glutamyl-tRNA(Glu)
Step 1 of 2: glutamyl-tRNA reductase (EC 1.2.1.70). Genes: hemA (HGB44_00865, A0A7X6RN88)
  (S)-4-amino-5-oxopentanoate + tRNA(Glu) + NADP(+) = L-glutamyl-tRNA(Glu) + NADPH + H(+) [RHEA:12344]
Step 2 of 2: glutamate-1-semialdehyde 2,1-aminomutase (EC 5.4.3.8). Genes: hemL (HGB44_01020, A0A7X6M812)
  (S)-4-amino-5-oxopentanoate = 5-aminolevulinate [RHEA:14265]

Sub-pathway: coproporphyrinogen-III from 5-aminolevulinate
Step 1 of 4: porphobilinogen synthase (EC 4.2.1.24). Genes: hemB (HGB44_00880, A0A7X6RNL9)
  2 5-aminolevulinate = porphobilinogen + 2 H2O + H(+) [RHEA:24064]
Step 4 of 4: uroporphyrinogen decarboxylase (EC 4.1.1.37). Genes: hemE (HGB44_21480, A0A7X6MFW9)
  uroporphyrinogen III + 4 H(+) = coproporphyrinogen III + 4 CO2 [RHEA:19865]
